Coenzyme A biosynthesis in Bradyrhizobium cytisi

Class: Cofactor biosynthesis. Proteins placed by automatic annotation (unreviewed entries).

Sub-pathway: CoA from (R)-pantothenate
Step 1 of 5: pantothenate kinase (EC 2.7.1.33). Genes: coaA (FXB38_20150, A0A5S4WMY5)
  (R)-pantothenate + ATP = (R)-4'-phosphopantothenate + ADP + H(+) [RHEA:16373]
Step 3 of 5: phosphopantothenoylcysteine decarboxylase (EC 4.1.1.36); phosphopantothenate--cysteine ligase (CTP) (EC 6.3.2.5). Genes: coaBC (FXB38_11420, A0A5S4WV85)
  N-[(R)-4-phosphopantothenoyl]-L-cysteine + H(+) = (R)-4'-phosphopantetheine + CO2 [RHEA:16793]
  (R)-4'-phosphopantothenate + L-cysteine + CTP = N-[(R)-4-phosphopantothenoyl]-L-cysteine + CMP + diphosphate + H(+) [RHEA:19397]
Step 4 of 5: pantetheine-phosphate adenylyltransferase (EC 2.7.7.3). Genes: coaD (FXB38_26230, A0A5S4WUF8)
  (R)-4'-phosphopantetheine + ATP + H(+) = 3'-dephospho-CoA + diphosphate [RHEA:19801]
Step 5 of 5: dephospho-CoA kinase (EC 2.7.1.24). Genes: coaE (FXB38_20235, A0A5S4WS12)
  3'-dephospho-CoA + ATP = ADP + CoA + H(+) [RHEA:18245]
